Organism: Bradyrhizobium erythrophlei. Proteins placed by automatic annotation (unreviewed entries).

Member: UDP-glucose 4-epimerase (EC 5.1.3.2). Genes: SAMN05444170_0028 (A0A1M7SQM0), SAMN05444170_6888 (A0A1M7UVC9)
  UDP-alpha-D-glucose = UDP-alpha-D-galactose [RHEA:22168]

Pathway: galactose metabolism (carbohydrate metabolism) in Bradyrhizobium erythrophlei.
